# C5-Branched dibasic acid metabolism - Phocaeicola coprophilus
KEGG pathway pcop00660
Organism: Phocaeicola coprophilus (Prokaryotes > Bacteria > Bacteroidota > Phocaeicola)
Derived from the reference map by orthology, which does not show that the pathway is active here.
Class: Metabolism > Carbohydrate metabolism

Isoleucine biosynthesis, pyruvate => 2-oxobutanoate (module M00535, complete in this genome):
1. Pyruvate => (R)-2-Methylmalate. Acetyl-CoA + Pyruvate + H2O <=> (R)-2-Methylmalate + CoA (R07399, EC 2.3.3.21). Catalysed by (R)-citramalate synthase: I6J50_12055.
2. (R)-2-Methylmalate <=> 2-Methylmaleate. (R)-2-Methylmalate <=> 2-Methylmaleate + H2O (R03896, EC 4.2.1.35). Catalysed by 3-isopropylmalate/(R)-2-methylmalate dehydratase large subunit: leuC (I6J50_12065); 3-isopropylmalate/(R)-2-methylmalate dehydratase small subunit: leuD (I6J50_12060).
3. 2-Methylmaleate <=> D-erythro-3-Methylmalate. 2-Methylmaleate + H2O <=> D-erythro-3-Methylmalate (R03898, EC 4.2.1.35). Catalysed by 3-isopropylmalate/(R)-2-methylmalate dehydratase large subunit: leuC; 3-isopropylmalate/(R)-2-methylmalate dehydratase small subunit: leuD.
4. D-erythro-3-Methylmalate <=> 2-Oxobutanoate. 2-Oxobutanoate + CO2 + NADH + H+ <=> D-erythro-3-Methylmalate + NAD+ (R00994, EC 1.1.1.85). Catalysed by 3-isopropylmalate dehydrogenase: leuB (I6J50_12050).

Further reactions:
* Pyruvate => (S)-2-Acetolactate. (S)-2-Acetolactate + CO2 <=> 2 Pyruvate (R00226, EC 2.2.1.6). Catalysed by acetolactate synthase I/II/III large subunit: ilvB (I6J50_03895); acetolactate synthase I/III small subunit: ilvN (I6J50_03900).

Modules complete in this genome:
* Isoleucine biosynthesis, pyruvate => 2-oxobutanoate (M00535)
